Wybutosine-tRNA(Phe) biosynthesis in Cladophialophora immunda

Class: tRNA modification. Proteins placed by automatic annotation (unreviewed entries).

Member: tRNA 4-demethylwyosine synthase (AdoMet-dependent) (EC 4.1.3.44). Genes: PV07_00667 (A0A0D2CVD9)
  N(1)-methylguanosine(37) in tRNA(Phe) + pyruvate + S-adenosyl-L-methionine = 4-demethylwyosine(37) in tRNA(Phe) + 5'-deoxyadenosine + L-methionine + CO2 + H2O [RHEA:36347]
Member: tRNA(Phe) (4-demethylwyosine(37)-C(7)) aminocarboxypropyltransferase (EC 2.5.1.114). Genes: PV07_01109 (A0A0D2DF37)
  4-demethylwyosine(37) in tRNA(Phe) + S-adenosyl-L-methionine = 4-demethyl-7-[(3S)-3-amino-3-carboxypropyl]wyosine(37) in tRNA(Phe) + S-methyl-5'-thioadenosine + H(+) [RHEA:36355]
Member: tRNA(Phe) [7-(3-amino-3-carboxypropyl)wyosine(37)-O]-methyltransferase (EC 2.1.1.290); tRNA(Phe) {7-[3-amino-3-(methoxycarbonyl)propyl]wyosine(37)-N}-methoxycarbonyltransferase (EC 2.3.1.231). Genes: PV07_10648 (A0A0D2AJC0)
  7-[(3S)-3-amino-3-carboxypropyl]wyosine(37) in tRNA(Phe) + S-adenosyl-L-methionine = 7-[(3S)-(3-amino-3-methoxycarbonyl)propyl]wyosine(37) in tRNA(Phe) + S-adenosyl-L-homocysteine [RHEA:36903]
  7-[(3S)-(3-amino-3-methoxycarbonyl)propyl]wyosine(37) in tRNA(Phe) + S-adenosyl-L-methionine + CO2 = wybutosine(37) in tRNA(Phe) + S-adenosyl-L-homocysteine + 2 H(+) [RHEA:37119]
Other members. Genes: PV07_00162 (A0A0D2DC45)
